Organism: Sphingobium cloacae. Proteins placed by automatic annotation (unreviewed entries).

Sub-pathway: (R)-lactate from methylglyoxal
Step 2 of 2: hydroxyacylglutathione hydrolase (EC 3.1.2.6). Genes: gloB (SCLO_1026570, A0A1E1F5C0)
  an S-(2-hydroxyacyl)glutathione + H2O = a 2-hydroxy carboxylate + glutathione + H(+) [RHEA:21864]

Pathway: methylglyoxal degradation (secondary metabolite metabolism) in Sphingobium cloacae.
